# Folate biosynthesis - Flavobacterium fluviale
KEGG pathway ffl00790
Organism: Flavobacterium fluviale (Prokaryotes > Bacteria > Bacteroidota > Flavobacterium)
Projected from a reference pathway through KEGG orthologs, so not all of it need apply to this organism.
Class: Metabolism > Metabolism of cofactors and vitamins

Tetrahydrofolate biosynthesis, GTP => THF (module M00126, partly present):
(1) GTP => Formamidopyrimidine nucleoside triphosphate. GTP + H2O <=> Formamidopyrimidine nucleoside triphosphate (R00428, EC 3.5.4.16). Catalysed by GTP cyclohydrolase IA: HYN86_10610.
(2) Formamidopyrimidine nucleoside triphosphate => 2,5-Diaminopyrimidine nucleoside triphosphate. Formamidopyrimidine nucleoside triphosphate + H2O <=> 2,5-Diaminopyrimidine nucleoside triphosphate + Formate (R05046, EC 3.5.4.16). Catalysed by GTP cyclohydrolase IA: HYN86_10610.
(3) 2,5-Diaminopyrimidine nucleoside triphosphate <=> 2,5-Diamino-6-(5'-triphosphoryl-3',4'-trihydroxy-2'-oxopentyl)-amino-4-oxopyrimidine (R05048, EC 3.5.4.16). Catalysed by GTP cyclohydrolase IA: HYN86_10610.
(4) 2,5-Diamino-6-(5'-triphosphoryl-3',4'-trihydroxy-2'-oxopentyl)-amino-4-oxopyrimidine => 7,8-Dihydroneopterin 3'-triphosphate. 7,8-Dihydroneopterin 3'-triphosphate + H2O <=> 2,5-Diamino-6-(5'-triphosphoryl-3',4'-trihydroxy-2'-oxopentyl)-amino-4-oxopyrimidine (R04639, EC 3.5.4.16). Catalysed by GTP cyclohydrolase IA: HYN86_10610.
(5) 7,8-Dihydroneopterin 3'-triphosphate => Dihydroneopterin phosphate. Reaction R04638. No gene is listed for this step.
(6) Dihydroneopterin phosphate => 7,8-Dihydroneopterin. Reaction R04621. No gene is listed for this step.
  Alternative to steps 5-6: 7,8-Dihydroneopterin 3'-triphosphate => 7,8-Dihydroneopterin. 7,8-Dihydroneopterin 3'-triphosphate + 3 H2O <=> 7,8-Dihydroneopterin + 3 Orthophosphate (R04620, EC 3.1.3.1). Catalysed by alkaline phosphatase: HYN86_18080.
(7) 7,8-Dihydroneopterin => 6-(Hydroxymethyl)-7,8-dihydropterin. 7,8-Dihydroneopterin <=> Glycolaldehyde + 6-(Hydroxymethyl)-7,8-dihydropterin (R03504, EC 4.1.2.25). Catalysed by 7,8-dihydroneopterin aldolase/epimerase/oxygenase: folB (HYN86_04570).
(8) 6-(Hydroxymethyl)-7,8-dihydropterin => 6-Hydroxymethyl-7,8-dihydropterin diphosphate. Reaction R03503. No gene is listed for this step.
(9) From the product of step 7: 6-(Hydroxymethyl)-7,8-dihydropterin => Dihydropteroate. 6-(Hydroxymethyl)-7,8-dihydropterin + 4-Aminobenzoate <=> Dihydropteroate + H2O (R03066, EC 2.5.1.15). Catalysed by dihydropteroate synthase: folP (HYN86_12535).
(10) From the product of step 8: 6-Hydroxymethyl-7,8-dihydropterin diphosphate => Dihydropteroate. 6-Hydroxymethyl-7,8-dihydropterin diphosphate + 4-Aminobenzoate <=> Diphosphate + Dihydropteroate (R03067, EC 2.5.1.15). Catalysed by dihydropteroate synthase: folP.
(11) Dihydropteroate => Dihydrofolate. ATP + Dihydropteroate + L-Glutamate <=> ADP + Orthophosphate + Dihydrofolate (R02237, EC 6.3.2.12, 6.3.2.17). Catalysed by dihydrofolate synthase / folylpolyglutamate synthase: HYN86_02250.
(12) Dihydrofolate <=> Tetrahydrofolate. Tetrahydrofolate + NAD+ <=> Dihydrofolate + NADH + H+ (R00936, EC 1.5.1.3). Catalysed by dihydrofolate reductase: HYN86_06805. Alternatively: Tetrahydrofolate + NADP+ <=> Dihydrofolate + NADPH + H+ (R00939, EC 1.5.1.3). Catalysed by dihydrofolate reductase: HYN86_06805.

PreQ1 biosynthesis, GTP => 7-Aminomethyl-7-deazaguanine (module M00988, partly present):
(1) GTP => Formamidopyrimidine nucleoside triphosphate. Reaction R00428 (HYN86_10610), as in step 1 of module M00126.
(2) Formamidopyrimidine nucleoside triphosphate => 2,5-Diaminopyrimidine nucleoside triphosphate. Reaction R05046 (HYN86_10610), as in step 2 of module M00126.
(3) 2,5-Diaminopyrimidine nucleoside triphosphate => 2,5-Diamino-6-(5'-triphosphoryl-3',4'-trihydroxy-2'-oxopentyl)-amino-4-oxopyrimidine. Reaction R05048 (HYN86_10610), as in step 3 of module M00126.
(4) 2,5-Diamino-6-(5'-triphosphoryl-3',4'-trihydroxy-2'-oxopentyl)-amino-4-oxopyrimidine => 7,8-Dihydroneopterin 3'-triphosphate. Reaction R04639 (HYN86_10610), as in step 4 of module M00126.
(5) 7,8-Dihydroneopterin 3'-triphosphate => 6-Carboxy-5,6,7,8-tetrahydropterin. 7,8-Dihydroneopterin 3'-triphosphate + H2O <=> 6-Carboxy-5,6,7,8-tetrahydropterin + Acetaldehyde + Triphosphate (R09959, EC 4.1.2.50). Catalysed by 6-pyruvoyltetrahydropterin/6-carboxytetrahydropterin synthase: HYN86_01375, HYN86_02880.
(6) 6-Carboxy-5,6,7,8-tetrahydropterin => 7-Carboxy-7-carbaguanine. 6-Carboxy-5,6,7,8-tetrahydropterin <=> 7-Carboxy-7-carbaguanine + Ammonia (R10002, EC 4.3.99.3). Catalysed by 7-carboxy-7-deazaguanine synthase: HYN86_02325.
(7) 7-Carboxy-7-carbaguanine => 7-Cyano-7-carbaguanine. Reaction R09978. No gene is listed for this step.
(8) 7-Cyano-7-carbaguanine => 7-Aminomethyl-7-carbaguanine. Reaction R07605. No gene is listed for this step.

Further reactions:
  GTP => 2,5-Diamino-6-(5-phospho-D-ribosylamino)pyrimidin-4(3H)-one. GTP + 4 H2O <=> Formate + 2,5-Diamino-6-(5-phospho-D-ribosylamino)pyrimidin-4(3H)-one + 2 Orthophosphate (R00425, EC 3.5.4.25). Catalysed by 3,4-dihydroxy 2-butanone 4-phosphate synthase / GTP cyclohydrolase II: ribB (HYN86_09835).
  7,8-Dihydroneopterin 3'-triphosphate => 6-Pyruvoyltetrahydropterin. 7,8-Dihydroneopterin 3'-triphosphate <=> 6-Pyruvoyltetrahydropterin + Triphosphate (R04286, EC 4.2.3.12). Catalysed by 6-pyruvoyltetrahydropterin/6-carboxytetrahydropterin synthase: HYN86_01375, HYN86_02880.
  GTP => (8S)-3',8-Cyclo-7,8-dihydroguanosine 5'-triphosphate. GTP + S-Adenosyl-L-methionine + Reduced acceptor <=> (8S)-3',8-Cyclo-7,8-dihydroguanosine 5'-triphosphate + 5'-Deoxyadenosine + L-Methionine + Acceptor (R09394, EC 4.1.99.22). Catalysed by GTP 3',8-cyclase: moaA (HYN86_19025).
  Precursor Z => Molybdopterin. Precursor Z + 2 Thiocarboxy-[sulfur-carrier protein] <=> Molybdopterin + 2 Sulfur-carrier protein (R09395, EC 2.8.1.12). Catalysed by molybdopterin synthase catalytic subunit: HYN86_19035.
  Adenylated molybdopterin => Molybdoenzyme molybdenum cofactor. Adenylated molybdopterin + Molybdate <=> Molybdoenzyme molybdenum cofactor + AMP + H2O (R09735, EC 2.10.1.1). Catalysed by molybdopterin molybdotransferase: HYN86_19060.
  7,8-Dihydroneopterin => 7,8-Dihydroxanthopterin. 7,8-Dihydroneopterin + Oxygen <=> 7,8-Dihydroxanthopterin + Formate + Glycolaldehyde (R11037, EC 1.13.11.81). Catalysed by 7,8-dihydroneopterin aldolase/epimerase/oxygenase: folB.
  7,8-Dihydroneopterin <=> 7,8-Dihydromonapterin (R11073, EC 5.1.99.8). Catalysed by 7,8-dihydroneopterin aldolase/epimerase/oxygenase: folB.
  Dihydrofolate <=> Folate. Dihydrofolate + NAD+ <=> Folate + NADH + H+ (R02235, EC 1.5.1.3). Catalysed by dihydrofolate reductase: HYN86_06805.
  Folate => Tetrahydrofolate. Tetrahydrofolate + 2 NAD+ <=> Folate + 2 NADH + 2 H+ (R00937, EC 1.5.1.3). Catalysed by dihydrofolate reductase: HYN86_06805.
  Tetrahydrofolate <=> THF-L-glutamate. ATP + Tetrahydrofolate + L-Glutamate <=> ADP + Orthophosphate + THF-L-glutamate (R00942, EC 6.3.2.17). Catalysed by dihydrofolate synthase / folylpolyglutamate synthase: HYN86_02250.
  Folate => Tetrahydrofolate. Tetrahydrofolate + 2 NADP+ <=> Folate + 2 NADPH + 2 H+ (R00940, EC 1.5.1.3). Catalysed by dihydrofolate reductase: HYN86_06805.
  Dihydrofolate <=> Folate. Dihydrofolate + NADP+ <=> Folate + NADPH + H+ (R02236, EC 1.5.1.3). Catalysed by dihydrofolate reductase: HYN86_06805.
  Tetrahydrobiopterin => 4a-Hydroxytetrahydrobiopterin. L-Phenylalanine + Tetrahydrobiopterin + Oxygen <=> L-Tyrosine + 4a-Hydroxytetrahydrobiopterin (R07211, EC 1.14.16.1). Catalysed by phenylalanine-4-hydroxylase: HYN86_09050.
  7,8-Dihydrobiopterin => Tetrahydrobiopterin. Tetrahydrobiopterin + NADP+ <=> 7,8-Dihydrobiopterin + NADPH + H+ (R11765, EC 1.5.1.3). Catalysed by dihydrofolate reductase: HYN86_06805.
  Molybdoenzyme molybdenum cofactor => Guanylyl molybdenum cofactor. Molybdoenzyme molybdenum cofactor + GTP <=> Guanylyl molybdenum cofactor + Diphosphate (R11581, EC 2.7.7.77). Catalysed by molybdenum cofactor guanylyltransferase: HYN86_19055.
  Molybdoenzyme molybdenum cofactor => Cytidylyl molybdenum cofactor. Molybdoenzyme molybdenum cofactor + CTP <=> Cytidylyl molybdenum cofactor + Diphosphate (R11582, EC 2.7.7.76). Catalysed by molybdenum cofactor cytidylyltransferase: HYN86_17185.
  Chorismate => 4-Amino-4-deoxychorismate. Chorismate + L-Glutamine <=> 4-Amino-4-deoxychorismate + L-Glutamate (R01716, EC 2.6.1.85). Catalysed by para-aminobenzoate synthetase component I: HYN86_10025.
  THF-polyglutamate <=> THF-polyglutamate. ATP + THF-polyglutamate(n) + L-Glutamate <=> ADP + Orthophosphate + THF-polyglutamate(n+1) (R04241, EC 6.3.2.17). Catalysed by dihydrofolate synthase / folylpolyglutamate synthase: HYN86_02250.
